A KEGG organism pathway
Organism: Candidatus Vesicomyidisocius calyptogenae (Prokaryotes > Bacteria > other Gammaproteobacteria > Vesicomyidisocius)
Derived from the reference map by orthology, which does not show that the pathway is active here.

[Reactions]
L-Asparagine => L-Aspartate. L-Asparagine + H2O <=> L-Aspartate + Ammonia (R00485, EC 3.5.1.1). Catalysed by L-asparaginase: COSY_0226.
Glycine <=> L-Serine. 5,10-Methylenetetrahydrofolate + Glycine + H2O <=> Tetrahydrofolate + L-Serine (R00945, EC 2.1.2.1). Catalysed by glycine hydroxymethyltransferase: glyA (COSY_0584).

Name of this pathway: Cyanoamino acid metabolism - Candidatus Vesicomyidisocius calyptogenae
KEGG pathway vok00460
Class: Metabolism > Metabolism of other amino acids
